One subsystem of Path2Models BMID000000141993, a genome-scale metabolic model of Rhodococcus opacus (strain B4): 1 reaction and 4 genes.
The model assigns no subsystems; reactions are grouped by the KEGG pathway of their KEGG reaction, so a group may be only a fragment of its pathway. Arrows are two-way because the pipeline did not curate directions.

reaction | equation | compartment | EC | gene rule | PMID
(1S,2R)-1-C-(indol-3-yl)glycerol 3-phosphate D-glyceraldehyde-3-phosphate-lyase | indole + D-glyceraldehyde 3-phosphate ⇌ (1S,2R)-1-C-(indol-3-yl)glycerol 3-phosphate(2-) | intracellular | 4.1.2.8, 4.2.1.20 | ROP_07380 or MetaCyc_GH0Q_743_MONOMER or MetaCyc_GH0Q_744_MONOMER or MetaCyc_GH0Q_4477_MONOMER | -

Subsystem: Benzoxazinoid biosynthesis